Organism: Cardamine hirsuta
Source: MapMan bin assignment (PLAZA 5.0)

Genes assigned to this bin (1):
- CARHR098930

MapMan bin: Chromatin organisation > nucleosome remodeling > SWI/SNF chromatin remodeling complexes > plant-specific components > component LFR
Identifier: 12.4.1.3.1
Parent bin: Chromatin organisation > nucleosome remodeling > SWI/SNF chromatin remodeling complexes > plant-specific components
